NAD(+) biosynthesis in Halorhabdus tiamatea SARL4B

Class: Cofactor biosynthesis. Proteins placed by automatic annotation (unreviewed entries).

Sub-pathway: NAD(+) from deamido-NAD(+) (ammonia route)
Step 1 of 1: NAD(+) synthase (EC 6.3.1.5). Genes: nadE (HTIA_1233, F7PR60)
  deamido-NAD(+) + NH4(+) + ATP = AMP + diphosphate + NAD(+) + H(+) [RHEA:21188]

Sub-pathway: NAD(+) from nicotinamide D-ribonucleotide
Step 1 of 1: nicotinamide-nucleotide adenylyltransferase (EC 2.7.7.1). Genes: HTIA_0579 (F7PPA3)
  beta-nicotinamide D-ribonucleotide + ATP + H(+) = diphosphate + NAD(+) [RHEA:21360]

Sub-pathway: quinolinate from iminoaspartate
Step 1 of 1: quinolinate synthase (EC 2.5.1.72). Genes: nadA (HTIA_1471, S6D0P3)
  iminosuccinate + dihydroxyacetone phosphate = quinolinate + phosphate + 2 H2O + H(+) [RHEA:25888]

Sub-pathway: nicotinate D-ribonucleotide from quinolinate
Step 1 of 1: nicotinate-nucleotide diphosphorylase (carboxylating) (EC 2.4.2.19). Genes: HTIA_1469 (F7PJE0)
  nicotinate beta-D-ribonucleotide + CO2 + diphosphate = quinolinate + 5-phospho-alpha-D-ribose 1-diphosphate + 2 H(+) [RHEA:12733]

Not placed at a step:
Other members. Genes: HTIA_1470 (F7PLG3)
